Organism: Actinophytocola algeriensis. Proteins placed by automatic annotation (unreviewed entries).

Member: anhydro-N-acetylmuramic acid kinase (EC 2.7.1.170). Genes: anmK (FHR82_004582, A0A7W7VFT1)
  1,6-anhydro-N-acetyl-beta-muramate + ATP + H2O = N-acetyl-D-muramate 6-phosphate + ADP + H(+) [RHEA:24952]

Pathway: peptidoglycan recycling (cell wall biogenesis) in Actinophytocola algeriensis.
